# Coenzyme metabolism > iron-sulfur cluster assembly machinery > mitochondrial ISC system > assembly phase > cysteine desulfurase (NFS1)

Organism: Triticum turgidum
Source: MapMan bin assignment (PLAZA 5.0)

Genes assigned to this bin (2):
- TRITD5Av1G134400
- TRITD5Bv1G113830

Identifier: 7.11.2.1.1
Parent bin: Coenzyme metabolism > iron-sulfur cluster assembly machinery > mitochondrial ISC system > assembly phase
